# Cell wall organisation > cell wall proteins > expansin activities > alpha-like-class expansin

Organism: Triticum turgidum
Source: MapMan bin assignment (PLAZA 5.0)

Genes assigned to this bin (4):
TRITD1Bv1G127340, TRITD4Bv1G185720, TRITD4Bv1G185860, TRITD5Av1G240040

Identifier: 21.4.2.2
Parent bin: Cell wall organisation > cell wall proteins > expansin activities
